LPS core biosynthesis in Pararobbsia silviterrae

Class: Bacterial outer membrane biogenesis. Proteins placed by automatic annotation (unreviewed entries).

Member: lipid IVA 3-deoxy-D-manno-octulosonic acid transferase (EC 2.4.99.12). Genes: D7S86_04080 (A0A494Y8X6)
  lipid IVA (E. coli) + CMP-3-deoxy-beta-D-manno-octulosonate = alpha-Kdo-(2->6)-lipid IVA (E. coli) + CMP + H(+) [RHEA:28066]
